Adenosylcobalamin biosynthesis in Devosia lucknowensis

Class: Cofactor biosynthesis. Proteins placed by automatic annotation (unreviewed entries).

Sub-pathway: cob(II)yrinate a,c-diamide from precorrin-2 (aerobic route)
Step 9 of 10: hydrogenobyrinic acid a,c-diamide synthase (glutamine-hydrolyzing) (EC 6.3.5.9). Genes: cobB (SAMN06295905_0225, A0A1Y6E9Z4)
  hydrogenobyrinate + 2 L-glutamine + 2 ATP + 2 H2O = hydrogenobyrinate a,c-diamide + 2 L-glutamate + 2 ADP + 2 phosphate + 2 H(+) [RHEA:12544]

Sub-pathway: adenosylcobalamin from cob(II)yrinate a,c-diamide
Step 2 of 7: corrinoid adenosyltransferase (EC 2.5.1.17). Genes: SAMN06295905_0219 (A0A1Y6E9V5)
  2 cob(II)yrinate a,c diamide + reduced [electron-transfer flavoprotein] + 2 ATP = 2 adenosylcob(III)yrinate a,c-diamide + 2 triphosphate + oxidized [electron-transfer flavoprotein] + 3 H(+) [RHEA:11528]
  2 cob(II)alamin + reduced [electron-transfer flavoprotein] + 2 ATP = 2 adenosylcob(III)alamin + 2 triphosphate + oxidized [electron-transfer flavoprotein] + 3 H(+) [RHEA:28671]
Step 2 of 7: corrinoid adenosyltransferase (EC 2.5.1.17). Genes: SAMN06295905_3595 (A0A1Y6G802)
  2 cob(II)alamin + reduced [electron-transfer flavoprotein] + 2 ATP = 2 adenosylcob(III)alamin + 2 triphosphate + oxidized [electron-transfer flavoprotein] + 3 H(+) [RHEA:28671]
  2 cob(II)yrinate a,c diamide + reduced [electron-transfer flavoprotein] + 2 ATP = 2 adenosylcob(III)yrinate a,c-diamide + 2 triphosphate + oxidized [electron-transfer flavoprotein] + 3 H(+) [RHEA:11528]
Step 5 of 7: adenosylcobinamide-phosphate guanylyltransferase (EC 2.7.7.62); adenosylcobinamide kinase (EC 2.7.1.156). Genes: SAMN06295905_0228 (A0A1Y6EA17)
  adenosylcob(III)inamide phosphate + GTP + H(+) = adenosylcob(III)inamide-GDP + diphosphate [RHEA:22712]
  adenosylcob(III)inamide + GTP = adenosylcob(III)inamide phosphate + GDP + H(+) [RHEA:15765]
  adenosylcob(III)inamide + ATP = adenosylcob(III)inamide phosphate + ADP + H(+) [RHEA:15769]
Step 7 of 7: adenosylcobinamide-GDP ribazoletransferase (EC 2.7.8.26). Genes: cobS (SAMN06295905_0504, A0A1Y6EFF6)
  alpha-ribazole + adenosylcob(III)inamide-GDP = adenosylcob(III)alamin + GMP + H(+) [RHEA:16049]
  alpha-ribazole 5'-phosphate + adenosylcob(III)inamide-GDP = adenosylcob(III)alamin 5'-phosphate + GMP + H(+) [RHEA:23560]

Not placed at a step:
Other members. Genes: cobD (SAMN06295905_0227, A0A1Y6EA08), SAMN06295905_0386 (A0A1Y6ED49), SAMN06295905_0383 (A0A1Y6EDD6), SAMN06295905_0382 (A0A1Y6EDI6), cobQ (SAMN06295905_0226, A0A1Y6EFP1), SAMN06295905_0223 (A0A1Y6EGX4), SAMN06295905_0385 (A0A1Y6EHV2), SAMN06295905_0384 (A0A1Y6EK11)
